Na+-translocating Fd:NADH oxidoreductase in Pseudogulbenkiania NH8B

Genome GCF_000283535.1 (Betaproteobacteria); 1 of 6 orthologous groups present.

- RnfB, Na+-translocating ferredoxin:NAD+ oxidoreductase RNF, RnfB subunit (COG2878; EC 7.2.1.2): NH8B_RS14555 (WP_041703010.1, 232 aa)
Not found in this genome: RnfA (COG4657), RnfC (COG4656), RnfD (COG4658), RnfE (COG4660), RnfG (COG4659)
